# Chromatin organisation > DNA methylation > ROS1-mediated DNA demethylation > ROS1-recruitment complex > transposon-derived factor HDP1

Organism: Oryza brachyantha
Source: MapMan bin assignment (PLAZA 5.0)

Genes assigned to this bin (1):
- LOC102722013 (uncharacterized LOC102722013)

Identifier: 12.5.3.2.4
Parent bin: Chromatin organisation > DNA methylation > ROS1-mediated DNA demethylation > ROS1-recruitment complex
